Fatty acid biosynthesis in Acetivibrio ethanolgignens

Class: Lipid metabolism. Proteins placed by automatic annotation (unreviewed entries).

Member: beta-ketoacyl-[acyl-carrier-protein] synthase III (EC 2.3.1.180); branched-chain beta-ketoacyl-[acyl-carrier-protein] synthase (EC 2.3.1.300). Genes: fabH (ASU35_03010, A0A0V8QDB5)
  malonyl-[ACP] + acetyl-CoA + H(+) = 3-oxobutanoyl-[ACP] + CO2 + CoA [RHEA:12080]
  2-methylpropanoyl-CoA + malonyl-[ACP] + H(+) = 4-methyl-3-oxopentanoyl-[ACP] + CO2 + CoA [RHEA:42268]
  3-methylbutanoyl-CoA + malonyl-[ACP] + H(+) = 5-methyl-3-oxohexanoyl-[ACP] + CO2 + CoA [RHEA:42272]
  (2S)-2-methylbutanoyl-CoA + malonyl-[ACP] + H(+) = (4S)-4-methyl-3-oxohexanoyl-[ACP] + CO2 + CoA [RHEA:42276]
Member: 3-oxoacyl-[acyl-carrier-protein] reductase (EC 1.1.1.100). Genes: ASU35_02990 (A0A0V8QCR6)
  a (3R)-hydroxyacyl-[ACP] + NADP(+) = a 3-oxoacyl-[ACP] + NADPH + H(+) [RHEA:17397]
Member: beta-ketoacyl-[acyl-carrier-protein] synthase I (EC 2.3.1.41); beta-ketoacyl-[acyl-carrier-protein] synthase II (EC 2.3.1.179). Genes: ASU35_02985 (A0A0V8QD94)
  a fatty acyl-[ACP] + malonyl-[ACP] + H(+) = a 3-oxoacyl-[ACP] + holo-[ACP] + CO2 [RHEA:22836]
  (9Z)-hexadecenoyl-[ACP] + malonyl-[ACP] + H(+) = 3-oxo-(11Z)-octadecenoyl-[ACP] + holo-[ACP] + CO2 [RHEA:55040]
Other members. Genes: ASU35_02980 (A0A0V8QCR9), acpP (ASU35_03005, A0A0V8QCV7), acpP (ASU35_06695, A0A0V8QI53)
